18 > 4 > 1 > 13 > 2
Solanum tuberosum, MapMan bin assignment (Mercator4 v7, UniTato)

Identifier: 18.4.1.13.2
Parent bin: 18 > 4 > 1 > 13

Genes assigned to this bin (2):
- Soltu.DM.03G016170
- Soltu.DM.08G012010
